MapMan bin: External stimuli response > virus > virus infection > resistance factor (BTR1)
Species: Oryza alta
Database: MapMan bin assignment (PLAZA 5.0)
Identifier: 26.11.3.2
Parent bin: External stimuli response > virus > virus infection

Genes assigned to this bin (2):
- GWHGAZTO021492
- GWHGAZTO073106
